Organism: Mus musculus (translated from human by orthology)
Evidence: text mining, prediction, high-throughput screens or automatic expansion of pathway diagrams; not curated as such by hand

Text-mined or predicted regulation:
Transcription factors without a cited paper, each regulates transcription of [this gene product]: Arid2, Etv4, Hbp1, Mybl2 [ReMap, DoRothEA confidence D]; Cebpa, Ctcf, E2f1, E2f4, Egr1, Esr1, Foxa1, Hnf4a, Mitf, Sox2, Spi1, Stat1, Tfap2c [PAZAR, DoRothEA confidence D]; Relb [JASPAR, ReMap, DoRothEA confidence C]; Tp53 [HOCOMOCO, PAZAR, DoRothEA confidence C]

Target: Slc39a14
Identifier: Q75N73
Protein name: Metal cation symporter ZIP14